Organism: Chenopodium quinoa
Source: MapMan bin assignment (MapMan store resource 546)

Components (17):
aur62000254-ra, aur62006601-ra, aur62009386-ra, aur62023068-ra, aur62024431-ra, aur62024904-ra, aur62025349-ra, aur62025448-ra, aur62026024-ra, aur62026680-ra, aur62027708-ra, aur62028352-ra, aur62030638-ra, aur62032512-ra, aur62039462-ra, aur62040589-ra, aur62042818-ra

Assembly (2):
aur62026036-ra, aur62024446-ra

Trafficking (9):
aur62027412-ra, aur62037339-ra, aur62035607-ra, aur62007065-ra, aur62031742-ra, aur62019930-ra, aur62031327-ra, aur62041002-ra, aur62042137-ra

Microtubule-dependent insertion (15):
aur62028002-ra aur62038808-ra aur62030969-ra aur62019883-ra aur62019053-ra aur62036619-ra aur62003757-ra aur62002040-ra aur62008216-ra aur62022488-ra aur62003890-ra aur62007019-ra aur62036630-ra aur62014312-ra aur62020719-ra

Secondary (6):
aur62043709-ra, aur62007209-ra, aur62013490-ra, aur62026786-ra, aur62017911-ra, aur62003600-ra

MapMan bin: Cell wall organisation > cellulose > cellulose synthase complex (CSC)
Identifier: 21.1.1
Parent bin: Cell wall organisation > cellulose
Child terms with annotated genes: Cell wall organisation > cellulose > cellulose synthase complex (CSC) > CSC components (17); Cell wall organisation > cellulose > cellulose synthase complex (CSC) > CSC assembly (2); Cell wall organisation > cellulose > cellulose synthase complex (CSC) > CSC trafficking (9); Cell wall organisation > cellulose > cellulose synthase complex (CSC) > microtubule-dependent CSC insertion (15); Cell wall organisation > cellulose > cellulose synthase complex (CSC) > secondary cell wall CSC (6)
